1,4-dihydroxy-2-naphthoate biosynthesis in Nonomuraea dietziae

Class: Quinol/quinone metabolism. Proteins placed by automatic annotation (unreviewed entries).

Sub-pathway: 1,4-dihydroxy-2-naphthoate from chorismate
Step 2 of 7: 2-succinyl-5-enolpyruvyl-6-hydroxy-3-cyclohexene-1-carboxylic-acid synthase (EC 2.2.1.9). Genes: menD (FHR33_009157, A0A7W5VKT1)
  isochorismate + 2-oxoglutarate + H(+) = 5-enolpyruvoyl-6-hydroxy-2-succinyl-cyclohex-3-ene-1-carboxylate + CO2 [RHEA:25593]
Step 4 of 7: o-succinylbenzoate synthase (EC 4.2.1.113). Genes: menC (FHR33_009158, A0A7W5VE49)
  (1R,6R)-6-hydroxy-2-succinyl-cyclohexa-2,4-diene-1-carboxylate = 2-succinylbenzoate + H2O [RHEA:10196]
Step 6 of 7: 1,4-dihydroxy-2-naphthoyl-CoA synthase (EC 4.1.3.36). Genes: menB (FHR33_009784, A0A7W5VAT4), menB (FHR33_005627, A0A7W5VKW9)
  2-succinylbenzoyl-CoA + H(+) = 1,4-dihydroxy-2-naphthoyl-CoA + H2O [RHEA:26562]

Not placed at a step:
Other members. Genes: FHR33_001421 (A0A7W5V0T9), FHR33_001028 (A0A7W5Y8Z5)
